Organism: Nocardiopsis dassonvillei subsp. dassonvillei DSM 43111. Proteins placed by automatic annotation (unreviewed entries).

Sub-pathway: L-histidine from 5-phospho-alpha-D-ribose 1-diphosphate
Step 1 of 9: ATP phosphoribosyltransferase (EC 2.4.2.17). Genes: hisG (Ndas_5380, D7B9A2)
  1-(5-phospho-beta-D-ribosyl)-ATP + diphosphate = 5-phospho-alpha-D-ribose 1-diphosphate + ATP [RHEA:18473]
Step 2 of 9: phosphoribosyl-ATP diphosphatase (EC 3.6.1.31). Genes: hisE (Ndas_5379, D7B9A1)
  1-(5-phospho-beta-D-ribosyl)-ATP + H2O = 1-(5-phospho-beta-D-ribosyl)-5'-AMP + diphosphate + H(+) [RHEA:22828]
Step 3 of 9: phosphoribosyl-AMP cyclohydrolase (EC 3.5.4.19); phosphoribosyl-ATP diphosphatase (EC 3.6.1.31). Genes: hisI (Ndas_3181, D7B2D2)
  1-(5-phospho-beta-D-ribosyl)-5'-AMP + H2O = 1-(5-phospho-beta-D-ribosyl)-5-[(5-phospho-beta-D-ribosylamino)methylideneamino]imidazole-4-carboxamide [RHEA:20049]
  1-(5-phospho-beta-D-ribosyl)-ATP + H2O = 1-(5-phospho-beta-D-ribosyl)-5'-AMP + diphosphate + H(+) [RHEA:22828]
Step 4 of 9: 1-(5-phosphoribosyl)-5-[(5-phosphoribosylamino)methylideneamino]imidazole-4-carboxamide isomerase (EC 5.3.1.16). Genes: hisA (Ndas_3187, D7B2D8)
  1-(5-phospho-beta-D-ribosyl)-5-[(5-phospho-beta-D-ribosylamino)methylideneamino]imidazole-4-carboxamide = 5-[(5-phospho-1-deoxy-D-ribulos-1-ylimino)methylamino]-1-(5-phospho-beta-D-ribosyl)imidazole-4-carboxamide [RHEA:15469]
Step 5 of 9: imidazole glycerol-phosphate synthase (EC 4.3.2.10). Genes: hisF (Ndas_3186, D7B2D7)
  5-[(5-phospho-1-deoxy-D-ribulos-1-ylimino)methylamino]-1-(5-phospho-beta-D-ribosyl)imidazole-4-carboxamide + L-glutamine = D-erythro-1-(imidazol-4-yl)glycerol 3-phosphate + 5-amino-1-(5-phospho-beta-D-ribosyl)imidazole-4-carboxamide + L-glutamate + H(+) [RHEA:24793]
Step 5 of 9: imidazole glycerol-phosphate synthase (EC 4.3.2.10); glutaminase (EC 3.5.1.2). Genes: hisH (Ndas_3188, D7B2D9)
  5-[(5-phospho-1-deoxy-D-ribulos-1-ylimino)methylamino]-1-(5-phospho-beta-D-ribosyl)imidazole-4-carboxamide + L-glutamine = D-erythro-1-(imidazol-4-yl)glycerol 3-phosphate + 5-amino-1-(5-phospho-beta-D-ribosyl)imidazole-4-carboxamide + L-glutamate + H(+) [RHEA:24793]
  L-glutamine + H2O = L-glutamate + NH4(+) [RHEA:15889]
Step 6 of 9: imidazoleglycerol-phosphate dehydratase (EC 4.2.1.19). Genes: hisB (Ndas_3190, D7B2E1)
  D-erythro-1-(imidazol-4-yl)glycerol 3-phosphate = 3-(imidazol-4-yl)-2-oxopropyl phosphate + H2O [RHEA:11040]
Step 7 of 9: histidinol-phosphate transaminase (EC 2.6.1.9). Genes: hisC (Ndas_3191, D7B2E2)
  L-histidinol phosphate + 2-oxoglutarate = 3-(imidazol-4-yl)-2-oxopropyl phosphate + L-glutamate [RHEA:23744]
Step 8 of 9: histidinol-phosphatase (EC 3.1.3.15). Genes: Ndas_3789 (D7B5U4)
  L-histidinol phosphate + H2O = L-histidinol + phosphate [RHEA:14465]
Step 9 of 9: histidinol dehydrogenase (EC 1.1.1.23). Genes: hisD (Ndas_3192, D7B2E3)
  L-histidinol + 2 NAD(+) + H2O = L-histidine + 2 NADH + 3 H(+) [RHEA:20641]

Pathway: L-histidine biosynthesis (amino-acid biosynthesis) in Nocardiopsis dassonvillei subsp. dassonvillei DSM 43111.
